One subsystem of EMBL GEMs Tepidicaulis marinus MA2, a genome-scale metabolic model of Tepidicaulis marinus MA2: 11 reactions and 11 genes.
The model file names no subsystems; reactions are grouped by the subsystem or pathway that their identifiers have in BiGG, VMH, KEGG or MetaCyc, so a group may be only a fragment of its pathway.

1. Allantoinase, EC 3.5.2.5
   Allantoin + H2O => Allantoate + H+  (cytosol)
   Genes: WP_045442438.1

2. Carbamate kinase, EC 2.7.2.2
   ATP + CO2 + Ammonium <=> ADP + Carbamoyl phosphate + 2 H+  (cytosol)
   Genes: WP_045446439.1

3. GLYCL 2, EC 2.1.2.10
   CO2 + 5,10-Methylenetetrahydrofolate + NADH + Ammonium => Glycine + NAD+ + 5,6,7,8-Tetrahydrofolate  (cytosol)
   Genes: WP_045445279.1 or WP_081875494.1

4. Carboxylic acid dissociation
   CO2 + H2O <=> Carbonic acid  (cytosol)
   Genes: WP_052379172.1

5. Nitrate reductase (Ubiquinol-8)
   Ubiquinol-8 [cytosol] + Nitrate [periplasm] => Ubiquinone-8 [cytosol] + H2O [periplasm] + Nitrite [periplasm]
   Genes: WP_045447508.1 and WP_045447514.1 and WP_081875584.1

6. Nitrate reductase (Menaquinol-8) (periplasm), EC 1.7.99.4
   Menaquinol 8 [cytosol] + Nitrate [periplasm] => Menaquinone 8 [cytosol] + H2O [periplasm] + Nitrite [periplasm]
   Genes: WP_045447508.1 and WP_045447514.1 and WP_081875584.1

7. Nitric oxide dioxygenase, EC 1.14.12.17
   NADH + 2 Nitric oxide + 2 O2 => H+ + NAD+ + 2 Nitrate  (cytosol)
   Genes: WP_045449161.1

8. Ferredoxin-nitrate reductase, EC 1.7.7.2
   2 H+ + Nitrate + 2 Reduced ferredoxin => H2O + Nitrite + 2 Oxidized ferredoxin  (cytosol)
   Genes: WP_045447755.1

9. Nitric oxide dioxygenase, EC 1.14.12.17
   NADPH + 2 Nitric oxide + 2 O2 => H+ + NADP+ + 2 Nitrate  (cytosol)
   Genes: WP_045449161.1

10. Nitric Oxide reductase (cytochrome b) periplasmic
   Menaquinol 8 [cytosol] + 2 Nitric oxide [periplasm] => Menaquinone 8 [cytosol] + H2O [periplasm] + Nitrous oxide [periplasm]
   Genes: WP_045441940.1

11. Ureidoglycolate hydrolase, EC 3.5.3.19
   2 H+ + H2O + (-)-Ureidoglycolate => CO2 + Glyoxylate + 2 Ammonium  (cytosol)

Genes: WP_045442438.1, WP_045446439.1, WP_045445279.1, WP_081875494.1, WP_052379172.1, WP_045447755.1, WP_045447508.1, WP_045447514.1, WP_081875584.1, WP_045449161.1, WP_045441940.1

Subsystem: Nitrogen metabolism